Prephenate biosynthesis in Ceratocystis platani

Class: Metabolic intermediate biosynthesis. Proteins placed by automatic annotation (unreviewed entries).

Sub-pathway: prephenate from chorismate
Step 1 of 1: chorismate mutase (EC 5.4.99.5). Genes: ARO7 (CFO_g4797, A0A0F8D9L5)
  chorismate = prephenate [RHEA:13897]
